# Scrib
Organism: Mus musculus (translated from human by orthology)
Evidence: text mining, prediction, high-throughput screens or automatic expansion of pathway diagrams; not curated as such by hand
Identifier: Q80U72
Protein name: Protein scribble homolog

Text-mined or predicted regulation:
Phosphorylation at Ser1209 by Egf [BEL-Large-Corpus; PMID 17081983]
Phosphorylation at Ser1211 by Egf [BEL-Large-Corpus; PMID 17081983]
Phosphorylation at Ser1331 by Egf [BEL-Large-Corpus; PMID 17081983]
Phosphorylation at Ser1490 by Rhoa [REACH; PMID 26101221]